Dapk1
Organism: Rattus norvegicus (translated from human by orthology)
Identifier: F1LNN8

Regulation collected from pathway and interaction resources:
1. Phosphorylation at Ser308 by Dapk1 [HPRD, PhosphoSite, SIGNOR, phosphoELM; PMID 11579085]; Dapk2 [HPRD, KEA, PhosphoSite, phosphoELM; PMID 11579085]; Dapk3 [HPRD, KEA, PhosphoSite, phosphoELM; PMID 11579085]; Stk17b [HPRD, PhosphoSite, phosphoELM]
2. Phosphorylation at Ser734 by Mapk1 [HPRD, KEA, PhosphoNetworks, PhosphoSite, SIGNOR, dbPTM, phosphoELM; PMID 15616583]; Mapk3 [PhosphoSite]